Glycine, serine and threonine metabolism - Halomonas qaidamensis
KEGG pathway hqd00260
Organism: Halomonas qaidamensis (Prokaryotes > Bacteria > other Gammaproteobacteria > Halomonas)
The steps and any description are KEGG's general ones. This genome's genes are matched to them by orthology.
Class: Metabolism > Amino acid metabolism

Threonine biosynthesis, aspartate => homoserine => threonine (module M00018, complete in this genome):
Step 1: L-Aspartate => 4-Phospho-L-aspartate. ATP + L-Aspartate <=> ADP + 4-Phospho-L-aspartate (R00480, EC 2.7.2.4). Catalysed by aspartate kinase: K1Y77_03545.
Step 2: 4-Phospho-L-aspartate => L-Aspartate 4-semialdehyde. L-Aspartate 4-semialdehyde + Orthophosphate + NADP+ <=> 4-Phospho-L-aspartate + NADPH + H+ (R02291, EC 1.2.1.11). Catalysed by aspartate-semialdehyde dehydrogenase: asd (K1Y77_07210).
Step 3: L-Aspartate 4-semialdehyde <=> L-Homoserine. L-Homoserine + NAD+ <=> L-Aspartate 4-semialdehyde + NADH + H+ (R01773, EC 1.1.1.3). Catalysed by homoserine dehydrogenase: K1Y77_02125. Alternatively: L-Homoserine + NADP+ <=> L-Aspartate 4-semialdehyde + NADPH + H+ (R01775, EC 1.1.1.3). Catalysed by homoserine dehydrogenase: K1Y77_02125.
Step 4: L-Homoserine => O-Phospho-L-homoserine. ATP + L-Homoserine <=> ADP + O-Phospho-L-homoserine (R01771, EC 2.7.1.39). Catalysed by homoserine kinase type II: K1Y77_02565.
Step 5: O-Phospho-L-homoserine => L-Threonine. O-Phospho-L-homoserine + H2O <=> L-Threonine + Orthophosphate (R01466, EC 4.2.3.1). Catalysed by threonine synthase: thrC (K1Y77_02130).

Ectoine biosynthesis, aspartate => ectoine (module M00033, complete in this genome):
Step 1: L-Aspartate => 4-Phospho-L-aspartate. Reaction R00480 (K1Y77_03545), as in step 1 of module M00018.
Step 2: 4-Phospho-L-aspartate => L-Aspartate 4-semialdehyde. Reaction R02291 (asd), as in step 2 of module M00018.
Step 3: L-Aspartate 4-semialdehyde => L-2,4-Diaminobutanoate. L-Glutamate + L-Aspartate 4-semialdehyde <=> 2-Oxoglutarate + L-2,4-Diaminobutanoate (R06977, EC 2.6.1.76). Catalysed by diaminobutyrate-2-oxoglutarate transaminase: ectB (K1Y77_08455); L-2,4-diaminobutyrate transaminase: K1Y77_13150.
Step 4: L-2,4-Diaminobutanoate => N(gamma)-Acetyldiaminobutyrate. L-2,4-Diaminobutanoate + Acetyl-CoA <=> N(gamma)-Acetyldiaminobutyrate + CoA (R06978, EC 2.3.1.178). Catalysed by L-2,4-diaminobutyric acid acetyltransferase: ectA (K1Y77_08460).
Step 5: N(gamma)-Acetyldiaminobutyrate => Ectoine. N(gamma)-Acetyldiaminobutyrate <=> H2O + Ectoine (R06979, EC 4.2.1.108). Catalysed by L-ectoine synthase: K1Y77_08450.

Ectoine degradation, ectoine => aspartate (module M00919, complete in this genome):
Step 1: Ectoine => N(alpha)-Acetyl-L-2,4-diaminobutyrate. Ectoine + H2O <=> N(alpha)-Acetyl-L-2,4-diaminobutyrate (R09800, EC 3.5.4.44). Catalysed by ectoine hydrolase: doeA (K1Y77_13170).
Step 2: N(alpha)-Acetyl-L-2,4-diaminobutyrate => L-2,4-Diaminobutanoate. N(alpha)-Acetyl-L-2,4-diaminobutyrate + H2O <=> L-2,4-Diaminobutanoate + Acetate (R09801, EC 3.5.1.125). Catalysed by N2-acetyl-L-2,4-diaminobutanoate deacetylase: doeB (K1Y77_13165).
Step 3: L-2,4-Diaminobutanoate => L-Aspartate 4-semialdehyde. Reaction R06977 (ectB, K1Y77_13150), as in step 3 of module M00033.
Step 4: L-Aspartate 4-semialdehyde => L-Aspartate. L-Aspartate 4-semialdehyde + NAD+ + H2O <=> L-Aspartate + NADH + H+ (R09805, EC 1.2.1.-). Catalysed by aspartate-semialdehyde dehydrogenase: K1Y77_13155.

Serine biosynthesis, glycerate-3P => serine (module M00020, complete in this genome):
Step 1: 3-Phospho-D-glycerate <=> 3-Phosphonooxypyruvate. 3-Phospho-D-glycerate + NAD+ <=> 3-Phosphonooxypyruvate + NADH + H+ (R01513, EC 1.1.1.95). Catalysed by D-3-phosphoglycerate dehydrogenase / 2-oxoglutarate reductase: serA (K1Y77_15345).
Step 2: 3-Phosphonooxypyruvate <=> O-Phospho-L-serine. O-Phospho-L-serine + 2-Oxoglutarate <=> 3-Phosphonooxypyruvate + L-Glutamate (R04173, EC 2.6.1.52). Catalysed by phosphoserine aminotransferase: serC (K1Y77_08975).
Step 3: O-Phospho-L-serine => L-Serine. O-Phospho-L-serine + H2O <=> L-Serine + Orthophosphate (R00582, EC 3.1.3.3). Catalysed by phosphoserine phosphatase: serB (K1Y77_10570).

Betaine biosynthesis, choline => betaine (module M00555, complete in this genome):
Step 1: Choline => Betaine aldehyde. Choline + Acceptor <=> Betaine aldehyde + Reduced acceptor (R01025, EC 1.1.99.1). Catalysed by choline dehydrogenase: betA (K1Y77_09315).
Step 2: Betaine aldehyde => Betaine. Betaine aldehyde + NAD+ + H2O <=> Betaine + NADH + 2 H+ (R02565, EC 1.2.1.8). Catalysed by betaine-aldehyde dehydrogenase: betB (K1Y77_09310), K1Y77_15730. Alternatively: Betaine aldehyde + NADP+ + H2O <=> Betaine + NADPH + 2 H+ (R02566, EC 1.2.1.8). Catalysed by betaine-aldehyde dehydrogenase: betB, K1Y77_15730.

Glycine cleavage system (module M00621, complete in this genome):
Step 1: Glycine + Lipoylprotein <=> [Protein]-S8-aminomethyldihydrolipoyllysine + CO2 (R03425, EC 1.4.4.2). Catalysed by glycine cleavage system P protein (glycine dehydrogenase): gcvP (K1Y77_08770).
Step 2: [Protein]-S8-aminomethyldihydrolipoyllysine + Tetrahydrofolate <=> Dihydrolipoylprotein + 5,10-Methylenetetrahydrofolate + Ammonia (R04125, EC 2.1.2.10). Catalysed by glycine cleavage system T protein (aminomethyltransferase): gcvT (K1Y77_08755).
Step 3: Dihydrolipoylprotein => Lipoylprotein. Dihydrolipoylprotein + NAD+ <=> Lipoylprotein + NADH + H+ (R03815, EC 1.8.1.4). Catalysed by dihydrolipoyl dehydrogenase: lpdA (K1Y77_04825), K1Y77_15060.
Step 4: From the substrate of step 2: Glycine + Tetrahydrofolate => Ammonia + 5,10-Methylenetetrahydrofolate. Glycine + Tetrahydrofolate + NAD+ <=> 5,10-Methylenetetrahydrofolate + Ammonia + CO2 + NADH + H+ (R01221, EC 1.4.1.27). Catalysed by glycine cleavage system P protein (glycine dehydrogenase): gcvP; dihydrolipoyl dehydrogenase: lpdA, K1Y77_15060; glycine cleavage system T protein (aminomethyltransferase): gcvT; glycine cleavage system H protein: gcvH (K1Y77_08765).

Further reactions:
- Glycine <=> L-Serine. 5,10-Methylenetetrahydrofolate + Glycine + H2O <=> Tetrahydrofolate + L-Serine (R00945, EC 2.1.2.1). Catalysed by glycine hydroxymethyltransferase: K1Y77_11590.
- L-Serine => Pyruvate. L-Serine <=> Pyruvate + Ammonia (R00220, EC 4.3.1.17, 4.3.1.19). Catalysed by L-serine dehydratase: K1Y77_12845; threonine dehydratase: ilvA (K1Y77_00095).
- Ectoine => 5-Hydroxyectoine. Ectoine + 2-Oxoglutarate + Oxygen <=> 5-Hydroxyectoine + Succinate + CO2 (R08050, EC 1.14.11.55). Catalysed by ectoine hydroxylase: thpD (K1Y77_02550).
- 5-Hydroxyectoine <=> (2S,3S)-2-Acetamido-3-hydroxy-4-aminobutyrate. 5-Hydroxyectoine + H2O <=> (2S,3S)-2-Acetamido-3-hydroxy-4-aminobutyrate (R13638, EC 3.5.4.44). Catalysed by ectoine hydrolase: doeA.
- (2S,3S)-2-Acetamido-3-hydroxy-4-aminobutyrate => 4-Amino-L-allothreonine. (2S,3S)-2-Acetamido-3-hydroxy-4-aminobutyrate + H2O <=> 4-Amino-L-allothreonine + Acetate (R13639, EC 3.5.1.125). Catalysed by N2-acetyl-L-2,4-diaminobutanoate deacetylase: doeB.
- L-Threonine <=> Glycine. L-Threonine <=> Glycine + Acetaldehyde (R00751, EC 4.1.2.48). Catalysed by threonine aldolase: ltaE (K1Y77_03990), K1Y77_11895.
- Glycine <=> L-Allothreonine. L-Allothreonine <=> Glycine + Acetaldehyde (R06171, EC 4.1.2.48). Catalysed by threonine aldolase: ltaE, K1Y77_11895.
- L-Threonine => 2-Oxobutanoate. L-Threonine <=> 2-Oxobutanoate + Ammonia (R00996, EC 4.3.1.19). Catalysed by threonine dehydratase: ilvA.
- L-Serine <=> D-Serine (R00589, EC 5.1.1.10). Catalysed by amino-acid racemase: K1Y77_04600; amino-acid racemase: alr (K1Y77_10730).
- L-Serine => Phosphatidylserine. CDP-diacylglycerol + L-Serine <=> CMP + Phosphatidylserine (R01800, EC 2.7.8.8). Catalysed by CDP-diacylglycerol---serine O-phosphatidyltransferase: pssA (K1Y77_02415).
- L-Serine => L-Tryptophan. L-Serine + Indoleglycerol phosphate <=> L-Tryptophan + D-Glyceraldehyde 3-phosphate + H2O (R02722, EC 4.2.1.20). Catalysed by tryptophan synthase alpha chain: trpA (K1Y77_07235), trpA (K1Y77_12125); tryptophan synthase beta chain: trpB (K1Y77_07230), trpB (K1Y77_12130).
- D-Glycerate <=> Hydroxypyruvate. D-Glycerate + NAD+ <=> Hydroxypyruvate + NADH + H+ (R01388, EC 1.1.1.29). Catalysed by glycerate dehydrogenase: K1Y77_08580.
- D-Glycerate => 2-Phospho-D-glycerate. D-Glycerate + ATP <=> 2-Phospho-D-glycerate + ADP (R08572, EC 2.7.1.165). Catalysed by glycerate 2-kinase: K1Y77_02620; glycerate 2-kinase: K1Y77_06430.
- 2-Phospho-D-glycerate <=> 3-Phospho-D-glycerate (R01518, EC 5.4.2.12). Catalysed by 2,3-bisphosphoglycerate-independent phosphoglycerate mutase: gpmI (K1Y77_00145).

Other genes on the map:
- K1Y77_13175: glyoxylate/hydroxypyruvate reductase

Modules complete in this genome:
- Serine biosynthesis, glycerate-3P => serine (M00020)
- Ectoine biosynthesis, aspartate => ectoine (M00033)
- Threonine biosynthesis, aspartate => homoserine => threonine (M00018)
- Betaine biosynthesis, choline => betaine (M00555)
- Glycine cleavage system (M00621)
- Ectoine degradation, ectoine => aspartate (M00919)
